Peptidoglycan biosynthesis in Streptococcus agalactiae

Class: Cell wall biogenesis. Proteins placed by automatic annotation (unreviewed entries).

Member: D-alanine--D-alanine ligase (EC 6.3.2.4). Genes: vanG (A0A076YRI6)
  2 D-alanine + ATP = D-alanyl-D-alanine + ADP + phosphate + H(+) [RHEA:11224]
Member: lipid II isoglutaminyl synthase (glutamine-hydrolyzing) (EC 6.3.5.13); glutaminase (EC 3.5.1.2). Genes: sag0883 (Q7WSJ9)
  beta-D-GlcNAc-(1->4)-Mur2Ac(oyl-L-Ala-gamma-D-Glu-L-Lys-D-Ala-D-Ala)-di-trans,octa-cis-undecaprenyl diphosphate + L-glutamine + ATP + H2O = beta-D-GlcNAc-(1->4)-Mur2Ac(oyl-L-Ala-D-isoglutaminyl-L-Lys-D-Ala-D-Ala)-di-trans,octa-cis-undecaprenyl diphosphate + L-glutamate + ADP + phosphate + H(+) [RHEA:57928]
  L-glutamine + H2O = L-glutamate + NH4(+) [RHEA:15889]
